Biotin biosynthesis in Candidatus Heimdallarchaeota archaeon bin272

Genome GCA_020348965.1 (Asgardarchaeota); 4 of 8 orthologous groups present.

- UbiE, Ubiquinone/menaquinone biosynthesis C-methylase UbiE/MenG (COG2226): JSV04_00130 (UCE13600.1, 185 aa), JSV04_01765 (UCE13917.1, 226 aa), JSV04_02835 (UCE15129.1, 244 aa), JSV04_03560 (UCE14260.1, 263 aa), JSV04_04630 (UCE14466.1, 220 aa), JSV04_05180 (UCE14572.1, 206 aa), JSV04_06505 (UCE14828.1, 273 aa), JSV04_09215 (UCE12369.1, 273 aa), JSV04_09415 (UCE12404.1, 88 aa), JSV04_09680 (UCE12454.1, 172 aa), JSV04_10135 (UCE12542.1, 233 aa), JSV04_10155 (UCE12546.1, 339 aa), JSV04_10685 (UCE12646.1, 203 aa), JSV04_11865 (UCE12875.1, 215 aa), JSV04_12160 (UCE12932.1, 208 aa), JSV04_13585 (UCE13205.1, 268 aa), JSV04_13870 (UCE13259.1, 224 aa), JSV04_14040 (UCE13293.1, 253 aa), JSV04_14970 (UCE13470.1, 265 aa)
- BioF, 7-keto-8-aminopelargonate synthetase (COG0156; EC 2.3.1.47): JSV04_02495 (UCE14057.1, 403 aa)
- BioA, Adenosylmethionine-8-amino-7-oxononanoate aminotransferase (COG0161; EC 2.6.1.62): JSV04_08170 (UCE12169.1, 448 aa)
- BirA2, Biotin-protein ligase (COG0340; EC 6.3.4.15): JSV04_12770 (UCE13051.1, 179 aa), JSV04_12775 (UCE13052.1, 80 aa)
Not found in this genome: CypX (COG2124), BioW (COG1424), BioD (COG0132), BioB (COG0502)
